Thiamine diphosphate biosynthesis in Chiayiivirga flava

Class: Cofactor biosynthesis. Proteins placed by automatic annotation (unreviewed entries).

Sub-pathway: thiamine phosphate from 4-amino-2-methyl-5-diphosphomethylpyrimidine and 4-methyl-5-(2-phosphoethyl)-thiazole
Step 1 of 1: thiamine phosphate synthase (EC 2.5.1.3). Genes: thiE (HNQ52_001085, A0A7W8D6D3)
  2-[(2R,5Z)-2-carboxy-4-methylthiazol-5(2H)-ylidene]ethyl phosphate + 4-amino-2-methyl-5-(diphosphooxymethyl)pyrimidine + 2 H(+) = thiamine phosphate + CO2 + diphosphate [RHEA:47844]
  4-methyl-5-(2-phosphooxyethyl)-thiazole + 4-amino-2-methyl-5-(diphosphooxymethyl)pyrimidine + H(+) = thiamine phosphate + diphosphate [RHEA:22328]
  2-(2-carboxy-4-methylthiazol-5-yl)ethyl phosphate + 4-amino-2-methyl-5-(diphosphooxymethyl)pyrimidine + 2 H(+) = thiamine phosphate + CO2 + diphosphate [RHEA:47848]

Sub-pathway: thiamine diphosphate from thiamine phosphate
Step 1 of 1: thiamine-phosphate kinase (EC 2.7.4.16). Genes: thiL (HNQ52_002273, A0A7W8D6C0)
  thiamine phosphate + ATP = thiamine diphosphate + ADP [RHEA:15913]

Not placed at a step:
Member: phosphomethylpyrimidine synthase (EC 4.1.99.17). Genes: thiC (HNQ52_001177, A0A7W8D7E5)
  5-amino-1-(5-phospho-beta-D-ribosyl)imidazole + S-adenosyl-L-methionine = 4-amino-2-methyl-5-(phosphooxymethyl)pyrimidine + CO + 5'-deoxyadenosine + formate + L-methionine + 3 H(+) [RHEA:24840]
Member: thiazole synthase (EC 2.8.1.10). Genes: thiG (HNQ52_002477, A0A7W8FZY2)
  [ThiS sulfur-carrier protein]-C-terminal-Gly-aminoethanethioate + 2-iminoacetate + 1-deoxy-D-xylulose 5-phosphate = [ThiS sulfur-carrier protein]-C-terminal Gly-Gly + 2-[(2R,5Z)-2-carboxy-4-methylthiazol-5(2H)-ylidene]ethyl phosphate + 2 H2O + H(+) [RHEA:26297]
Other members. Genes: HNQ52_000534 (A0A7W8D679)
